Organism: Neurospora crassa OR74A. Proteins placed by automatic annotation (unreviewed entries).

Other members. Genes: gh3-7 (NCU09923, F5HDC6), gh11-2 (NCU07225, Q1K5S8), gh11-1 (NCU02855, Q7SDQ1), gh3-8 (NCU00709, Q7SET7)

Pathway: xylan degradation (glycan degradation) in Neurospora crassa OR74A.
